EMBL GEMs Tanticharoenia sakaeratensis NBRC 103193: Reactions with no subsystem
Organism: Tanticharoenia sakaeratensis NBRC 103193
6 reactions and 4 genes.

- Glutaredoxin (oxidized) + 2 Reduced glutathione => Glutaredoxin (reduced) + Oxidized glutathione in the cytosol. Glutaredoxin reductase (EC 1.8.4.2), encoded by WP_048848666.1 or WP_048850153.1.
- 2 Reduced glutathione + S-Sulfo-L-cysteine <=> L-Cysteine + Oxidized glutathione + H+ + Sulfite in the cytosol. SCYSSL, no gene assigned.
- 0.000215957 10-Formyltetrahydrofolate + 0.497466 L-Alanine + 0.000215957 S-Adenosyl-L-methionine + 0.286451 L-Arginine + 0.233442 L-Asparagine + 0.233442 L-Aspartate + 52.4155 ATP + 0.00504062 Calcium + 0.00504062 Chloride + 0.000557809 CoA + 9.68419e-05 Co2+ + 0.129292 CTP + 0.000686609 Cu2+ + 0.0886878 L-Cysteine + 0.0253397 DATP + 0.0261638 DCTP + 0.0261638 DGTP + 0.0253397 DTTP + 0.000215957 FAD + 0.00650293 Fe2+ + 0.00756142 Fe3+ + 0.254849 L-Glutamine + 0.254849 L-Glutamate + 0.59329 Glycine + 0.208303 GTP + 47.0666 H2O + 0.0917461 L-Histidine + 0.281354 L-Isoleucine + 0.189029 Potassium + 0.436303 L-Leucine + 0.332324 L-Lysine + 0.148832 L-Methionine + 0.00840103 Magnesium + 0.000215957 5,10-Methylenetetrahydrofolate + 0.000669178 Mn2+ + 9.68419e-05 Menaquinol 8 + 0.00177318 NAD+ + 0.000432883 NADP+ + 0.179414 L-Phenylalanine + 0.214074 L-Proline + 0.000215957 Pyridoxal 5'-phosphate + 0.000215957 Riboflavin + 0.208977 L-Serine + 0.004201 Sulfate + 0.000215957 5,6,7,8-Tetrahydrofolate + 0.000215957 Thiamine diphosphate + 0.245675 L-Threonine + 0.0550478 L-Tryptophan + 0.133541 L-Tyrosine + 0.0968419 Undecaprenyl-diphospho-N-acetylmuramoyl-(N-acetylglucosamine)-L-ala-D-glu-meso-2,6-diaminopimeloyl-D-ala-D-ala + 0.139553 UTP + 0.409798 L-Valine + 0.000330231 Zinc => 52.2462 ADP + 52.2462 H+ + 52.242 Phosphate + 0.749462 Diphosphate in the cytosol. Biomass reaction, no gene assigned.
- Nicotinate D-ribonucleotide + Diphosphate <=> H+ + Nicotinate + 5-Phospho-alpha-D-ribose 1-diphosphate in the cytosol. Nicotinate phosphoribosyltransferase, no gene assigned.
- 3-Phospho-D-glyceroyl phosphate + ADP <=> 3-Phospho-D-glycerate + ATP in the cytosol. Phosphoglycerate kinase, encoded by WP_048845953.1.
- 3-Phospho-D-glycerate <=> D-Glycerate 2-phosphate in the cytosol. Phosphoglycerate mutase (EC 5.4.2.12), encoded by WP_048848054.1.